Inositol phosphate metabolism - Gordonia bronchialis
KEGG pathway gbr00562
Organism: Gordonia bronchialis (Prokaryotes > Bacteria > Actinomycetota > Gordonia)
The steps and any description are KEGG's general ones. This genome's genes are matched to them by orthology.
Class: Metabolism > Carbohydrate metabolism

[Reactions]
* 1D-myo-Inositol 3-phosphate => myo-Inositol. 1D-myo-Inositol 3-phosphate + H2O <=> myo-Inositol + Orthophosphate (R01187, EC 3.1.3.25). Catalysed by myo-inositol-1(or 4)-monophosphatase: Gbro_2247, Gbro_2954.
* Inositol 1-phosphate => myo-Inositol. Inositol 1-phosphate + H2O <=> myo-Inositol + Orthophosphate (R01185, EC 3.1.3.25). Catalysed by myo-inositol-1(or 4)-monophosphatase: Gbro_2247, Gbro_2954.
* myo-Inositol <=> 2,4,6/3,5-Pentahydroxycyclohexanone. myo-Inositol + NAD+ <=> 2,4,6/3,5-Pentahydroxycyclohexanone + NADH + H+ (R01183, EC 1.1.1.18). Catalysed by myo-inositol 2-dehydrogenase / D-chiro-inositol 1-dehydrogenase: Gbro_1982, Gbro_3594, Gbro_3609.
* 2,4,6/3,5-Pentahydroxycyclohexanone <=> 3D-3,5/4-Trihydroxycyclohexane-1,2-dione. 2,4,6/3,5-Pentahydroxycyclohexanone <=> 3D-3,5/4-Trihydroxycyclohexane-1,2-dione + H2O (R02782, EC 4.2.1.44). Catalysed by inosose dehydratase: Gbro_1981, Gbro_3595.
* 3D-3,5/4-Trihydroxycyclohexane-1,2-dione => 5-Deoxy-D-glucuronate. 3D-3,5/4-Trihydroxycyclohexane-1,2-dione + H2O <=> 5-Deoxy-D-glucuronate (R08603, EC 3.7.1.22). Catalysed by 3D-(3,5/4)-trihydroxycyclohexane-1,2-dione acylhydrolase (decyclizing): Gbro_3608.
* 5-Deoxy-D-glucuronate <=> 2-Deoxy-5-keto-D-gluconic acid (R08503, EC 5.3.1.30). Catalysed by 5-deoxy-glucuronate isomerase: Gbro_3607.
* 2-Deoxy-5-keto-D-gluconic acid => 2-Deoxy-5-keto-D-gluconic acid 6-phosphate. 2-Deoxy-5-keto-D-gluconic acid + ATP <=> 2-Deoxy-5-keto-D-gluconic acid 6-phosphate + ADP (R05661, EC 2.7.1.92). Catalysed by 5-dehydro-2-deoxygluconokinase: Gbro_3605.
* 3-Oxopropanoate => Acetyl-CoA. 3-Oxopropanoate + CoA + NAD+ <=> Acetyl-CoA + CO2 + NADH + H+ (R00705, EC 1.2.1.18, 1.2.1.27). Catalysed by malonate-semialdehyde dehydrogenase (acetylating) / methylmalonate-semialdehyde dehydrogenase: Gbro_3610, Gbro_3902, Gbro_4600.
* 3-Oxopropanoate => Acetyl-CoA. 3-Oxopropanoate + CoA + NADP+ <=> Acetyl-CoA + CO2 + NADPH + H+ (R00706, EC 1.2.1.18). Catalysed by malonate-semialdehyde dehydrogenase (acetylating) / methylmalonate-semialdehyde dehydrogenase: Gbro_3610, Gbro_3902, Gbro_4600.
* Glycerone phosphate => D-Glyceraldehyde 3-phosphate. D-Glyceraldehyde 3-phosphate <=> Glycerone phosphate (R01015, EC 5.3.1.1). Catalysed by triosephosphate isomerase (TIM): Gbro_2365.
* 1D-myo-Inositol 3-phosphate => 1-Phosphatidyl-1D-myo-inositol 3-phosphate. 1D-myo-Inositol 3-phosphate + CDP-diacylglycerol <=> 1-Phosphatidyl-1D-myo-inositol 3-phosphate + CMP (R13328, EC 2.7.8.-). Catalysed by phosphatidylinositol phosphate synthase: Gbro_2289.
* myo-Inositol 4-phosphate => myo-Inositol. myo-Inositol 4-phosphate + H2O <=> myo-Inositol + Orthophosphate (R01186, EC 3.1.3.25). Catalysed by myo-inositol-1(or 4)-monophosphatase: Gbro_2247, Gbro_2954.
* D-Glucose 6-phosphate <=> 1D-myo-Inositol 3-phosphate (R07324, EC 5.5.1.4). Catalysed by myo-inositol-1-phosphate synthase: Gbro_4748.
* 1D-chiro-Inositol <=> 1-Keto-D-chiro-inositol. 1D-chiro-Inositol + NAD+ <=> 1-Keto-D-chiro-inositol + NADH + H+ (R09951, EC 1.1.1.369). Catalysed by myo-inositol 2-dehydrogenase / D-chiro-inositol 1-dehydrogenase: Gbro_1982, Gbro_3594, Gbro_3609.
* scyllo-Inositol <=> 2,4,6/3,5-Pentahydroxycyclohexanone. scyllo-Inositol + NADP+ <=> 2,4,6/3,5-Pentahydroxycyclohexanone + NADPH + H+ (R09954, EC 1.1.1.-). Catalysed by scyllo-inositol 2-dehydrogenase (NADP+): Gbro_4196.
